Agmatine biosynthesis in Pseudomonas baltica

Class: Amine and polyamine biosynthesis. Proteins placed by automatic annotation (unreviewed entries).

Sub-pathway: agmatine from L-arginine
Step 1 of 1: arginine decarboxylase (EC 4.1.1.19). Genes: speA (H7993_18525, A0A7X1G8J0)
  L-arginine + H(+) = agmatine + CO2 [RHEA:17641]
